Pathway: Carbapenem biosynthesis - Methylomonas rapida
KEGG pathway mrp00332
Organism: Methylomonas rapida (Prokaryotes > Bacteria > other Gammaproteobacteria > Methylomonas)
Genes are placed on KEGG's reference pathway by orthology. The organism may not use every step.
Only part of this genome's gene assignments is listed here.
Class: Metabolism > Biosynthesis of other secondary metabolites

Carbapenems are broad-spectrum beta-lactam antibiotics, which are often considered as the antibiotics of last resort. A naturally occurring carbapenem, thienamycin, was first discovered in Streptomyces cattleya. This diagram shows how a simple carbapenem, carbapenem-3-carboxylate, is synthesized from malonyl-CoA and pyrroline-5-carboxylate. For structurally complex carbapenems, such as thienamycin, olivanic acid, epi-thienamycin and carbapenems of the OA-6129 group, uncertainty remains about the mechanism and timing for the inversion of the C-5 carbapenam bridgehead, the desaturation of the C-2/C-3 bond and the attachment of the C-2 and C-6 side chains.

## Reactions
* L-Glutamate => L-Glutamyl 5-phosphate. ATP + L-Glutamate <=> ADP + L-Glutamyl 5-phosphate (R00239, EC 2.7.2.11). Catalysed by glutamate 5-kinase: proB (NM686_017420).
